Phenylalanine metabolism in Proteus vulgaris CICC
Subsystem of AGORA2 Proteus vulgaris CICC, a genome-scale metabolic model of Proteus vulgaris CICC, version 2.01. It holds 10 reactions and 14 genes.
Reactions are grouped by the subsystem they have in other AGORA2 strains.

1. 3-deoxy-D-arabino-heptulosonate 7-phosphate synthetase, EC 4.1.2.15
   D-Erythrose 4-phosphate + H2O + Phosphoenolpyruvate => 2-Dehydro-3-deoxy-D-arabino-heptonate 7-phosphate + phosphate  (cytoplasm)
   Genes: (Proteus_vulgaris_CICC__.RAST.CDS.3453 or Proteus_vulgaris_CICC__.RAST.CDS.3726 or Proteus_vulgaris_CICC__.RAST.CDS.1512) and unknown genes

2. 3-dehydroquinate synthase, EC 4.2.3.4
   2-Dehydro-3-deoxy-D-arabino-heptonate 7-phosphate => 3-Dehydroquinate + phosphate  (cytoplasm)
   Genes: Proteus_vulgaris_CICC__.RAST.CDS.1203

3. 3-dehydroquinate dehydratase, irreversible, EC 4.2.1.10
   3-Dehydroquinate => 3-Dehydroshikimate + H2O  (cytoplasm)
   Genes: Proteus_vulgaris_CICC__.RAST.CDS.1983

4. shikimate dehydrogenase, EC 1.1.1.25
   3-Dehydroshikimate + H+ + NADPH <=> NADP+ + Shikimate  (cytoplasm)
   Genes: Proteus_vulgaris_CICC__.RAST.CDS.2317

5. shikimate kinase, EC 2.7.1.71
   ATP + Shikimate => ADP + H+ + Shikimate 5-phosphate  (cytoplasm)
   Genes: Proteus_vulgaris_CICC__.RAST.CDS.1202 or Proteus_vulgaris_CICC__.RAST.CDS.1529

6. 3-phosphoshikimate 1-carboxyvinyltransferase, EC 2.5.1.19
   Phosphoenolpyruvate + Shikimate 5-phosphate <=> 5-O-(1-Carboxyvinyl)-3-phosphoshikimate + phosphate  (cytoplasm)
   Genes: Proteus_vulgaris_CICC__.RAST.CDS.3315

7. chorismate synthase, EC 4.2.3.5
   5-O-(1-Carboxyvinyl)-3-phosphoshikimate => chorismate + phosphate  (cytoplasm)
   Genes: Proteus_vulgaris_CICC__.RAST.CDS.2959

8. L-arogenate:2-oxoglutarate aminotransferase, EC 2.6.1.57
   L-Arogenate + Oxaloacetate <=> L-aspartate + Prephenate  (cytoplasm)
   Genes: Proteus_vulgaris_CICC__.RAST.CDS.601 or Proteus_vulgaris_CICC__.RAST.CDS.155

9. prephenate dehydratase, EC 4.2.1.51
   H+ + Prephenate => CO2 + H2O + keto-phenylpyruvate  (cytoplasm)
   Genes: Proteus_vulgaris_CICC__.RAST.CDS.1507

10. Phenylalanine Transaminase, EC 2.6.1.1, 2.6.1.42, 2.6.1.5, 2.6.1.57, 2.6.1.58, 2.6.1.9
   2-Oxoglutarate + L-phenylalanine <=> L-glutamate + keto-phenylpyruvate  (cytoplasm)
   Genes: Proteus_vulgaris_CICC__.RAST.CDS.601 or (Proteus_vulgaris_CICC__.RAST.CDS.3364 and unknown gene) or Proteus_vulgaris_CICC__.RAST.CDS.155

Genes: Proteus_vulgaris_CICC__.RAST.CDS.2959, Proteus_vulgaris_CICC__.RAST.CDS.3453, Proteus_vulgaris_CICC__.RAST.CDS.3726, Proteus_vulgaris_CICC__.RAST.CDS.1512, Proteus_vulgaris_CICC__.RAST.CDS.1203, Proteus_vulgaris_CICC__.RAST.CDS.1983, Proteus_vulgaris_CICC__.RAST.CDS.601, Proteus_vulgaris_CICC__.RAST.CDS.155, Proteus_vulgaris_CICC__.RAST.CDS.3364, Proteus_vulgaris_CICC__.RAST.CDS.1507, Proteus_vulgaris_CICC__.RAST.CDS.3315, Proteus_vulgaris_CICC__.RAST.CDS.2317, Proteus_vulgaris_CICC__.RAST.CDS.1202, Proteus_vulgaris_CICC__.RAST.CDS.1529